Organism: Oryza alta
Source: MapMan bin assignment (PLAZA 5.0)

Genes assigned to this bin (8):
GWHGAZTO079868, GWHGAZTO065573, GWHGAZTO013642, GWHGAZTO057895, GWHGAZTO005558, GWHGAZTO030186, GWHGAZTO062604, GWHGAZTO010403

MapMan bin: RNA biosynthesis > DNA-dependent RNA polymerase (Pol) complexes > Pol I-V shared regulatory components > subunit 5
Identifier: 15.1.6.3
Parent bin: RNA biosynthesis > DNA-dependent RNA polymerase (Pol) complexes > Pol I-V shared regulatory components
